Asb2
Organism: Rattus norvegicus (translated from human by orthology)
Evidence: text mining, prediction, high-throughput screens or automatic expansion of pathway diagrams; not curated as such by hand
Identifier: Q5U2S6
Protein name: Ankyrin repeat and SOCS box protein 2

Text-mined or predicted regulation:
- Kmt2a induces transcription of Asb2 [ExTRI; PMID 22174154]
- Rara induces transcription of Asb2 [ExTRI, RegNetwork, TRED, DoRothEA confidence D; PMID 11566180]
- Transcription factors without a cited paper, each regulates transcription of Asb2: A0A0G2JSI8 [RegNetwork, TRED, DoRothEA confidence D]; A0A8I5ZMQ8, Egr1, Foxa1, Hnf4a, Runx1, Tfap2c [PAZAR, DoRothEA confidence D]; A6JIQ4 [ARACNe-GTEx, HOCOMOCO, JASPAR, ReMap, DoRothEA confidence B]; B0BMU5, Ep300 [ENCODE-distal]; Batf [ENCODE-proximal]; Bcl11a, Bhlhe40, Ebf1, Pax5, Usf2 [ReMap, DoRothEA confidence D]; Esr1 [ENCODE-proximal, HOCOMOCO, JASPAR, PAZAR, DoRothEA confidence C]; Fos [HOCOMOCO, PAZAR, DoRothEA confidence C]; Mef2c [ARACNe-GTEx, ReMap, DoRothEA confidence C]